Coenzyme A biosynthesis in Apostasia shenzhenica

Class: Cofactor biosynthesis. Proteins placed by automatic annotation (unreviewed entries).

Sub-pathway: CoA from (R)-pantothenate
Step 1 of 5: pantothenate kinase (EC 2.7.1.33). Genes: AXF42_Ash014213 (A0A2I0A193)
  (R)-pantothenate + ATP = (R)-4'-phosphopantothenate + ADP + H(+) [RHEA:16373]
  (R)-4'-phosphopantetheine sulfonate + H2O = (R)-pantetheine sulfonate + phosphate [RHEA:68336]
  (R)-4'-phosphopantetheine + H2O = (R)-pantetheine + phosphate [RHEA:68328]
  (R)-4'-phosphopantothenate + H2O = (R)-pantothenate + phosphate [RHEA:68332]
